Pathway: Pyruvate metabolism - Crateriforma conspicua
KEGG pathway ccop00620
Organism: Crateriforma conspicua (Prokaryotes > Bacteria > Planctomycetota > Crateriforma)
Derived from the reference map by orthology, which does not show that the pathway is active here.
Class: Metabolism > Carbohydrate metabolism

[Pyruvate oxidation, pyruvate => acetyl-CoA (module M00307, complete in this genome)]
1. Pyruvate + Thiamin diphosphate => 2-(alpha-Hydroxyethyl)thiamine diphosphate. Pyruvate + Thiamin diphosphate <=> 2-(alpha-Hydroxyethyl)thiamine diphosphate + CO2 (R00014, EC 1.2.4.1). Catalysed by pyruvate dehydrogenase E1 component: aceE (Mal65_25450).
2. 2-(alpha-Hydroxyethyl)thiamine diphosphate + Enzyme N6-(lipoyl)lysine <=> [Dihydrolipoyllysine-residue acetyltransferase] S-acetyldihydrolipoyllysine + Thiamin diphosphate (R03270, EC 1.2.4.1). Catalysed by pyruvate dehydrogenase E1 component: aceE.
3. [Dihydrolipoyllysine-residue acetyltransferase] S-acetyldihydrolipoyllysine <=> Acetyl-CoA + Enzyme N6-(dihydrolipoyl)lysine. Acetyl-CoA + Enzyme N6-(dihydrolipoyl)lysine <=> CoA + [Dihydrolipoyllysine-residue acetyltransferase] S-acetyldihydrolipoyllysine (R02569, EC 2.3.1.12). Catalysed by pyruvate dehydrogenase E2 component (dihydrolipoyllysine-residue acetyltransferase): pdhC (Mal65_25440).
* Alternative to steps 1-3: Pyruvate => Acetyl-CoA. Pyruvate + CoA + NAD+ <=> Acetyl-CoA + CO2 + NADH + H+ (R00209, EC 1.2.1.104). Catalysed by pyruvate dehydrogenase E1 component: aceE; dihydrolipoyl dehydrogenase: lpdA (Mal65_08730), lpd (Mal65_21530); pyruvate dehydrogenase E2 component (dihydrolipoyllysine-residue acetyltransferase): pdhC. Alternatively: 2 Reduced ferredoxin + Acetyl-CoA + CO2 + 2 H+ <=> 2 Oxidized ferredoxin + Pyruvate + CoA (R01196, EC 1.2.7.1, 1.2.7.11). Catalysed by 2-oxoglutarate/2-oxoacid ferredoxin oxidoreductase subunit alpha: korA (Mal65_28100); 2-oxoglutarate/2-oxoacid ferredoxin oxidoreductase subunit beta: korB (Mal65_28110); pyruvate-ferredoxin/flavodoxin oxidoreductase: nifJ_1 (Mal65_03940), nifJ_2 (Mal65_28770). Alternatively: Pyruvate + CoA + Oxidized flavodoxin <=> Acetyl-CoA + CO2 + Reduced flavodoxin (R10866, EC 1.2.8.1). Catalysed by pyruvate-ferredoxin/flavodoxin oxidoreductase: nifJ_1, nifJ_2.
4. Enzyme N6-(dihydrolipoyl)lysine <=> Enzyme N6-(lipoyl)lysine. Enzyme N6-(dihydrolipoyl)lysine + NAD+ <=> Enzyme N6-(lipoyl)lysine + NADH + H+ (R07618, EC 1.8.1.4). Catalysed by dihydrolipoyl dehydrogenase: lpdA, lpd.

[Phosphate acetyltransferase-acetate kinase pathway, acetyl-CoA => acetate (module M00579, complete in this genome)]
1. Acetyl-CoA <=> Acetyl phosphate. Acetyl-CoA + Orthophosphate <=> CoA + Acetyl phosphate (R00230, EC 2.3.1.8). Catalysed by phosphate acetyltransferase: pta_1 (Mal65_00140); putative phosphotransacetylase: pduL (Mal65_04920).
2. Acetyl phosphate <=> Acetate. ATP + Acetate <=> ADP + Acetyl phosphate (R00315, EC 2.7.2.1). Catalysed by acetate kinase: ackA_1 (Mal65_00150), ackA_2 (Mal65_04950).

[Further reactions]
* Pyruvate <=> Phosphoenolpyruvate. ATP + Pyruvate + Orthophosphate <=> AMP + Phosphoenolpyruvate + Diphosphate (R00206, EC 2.7.9.1). Catalysed by pyruvate, orthophosphate dikinase: ppdK (Mal65_38540).
* Oxaloacetate <=> (S)-Malate. (S)-Malate + NAD+ <=> Oxaloacetate + NADH + H+ (R00342, EC 1.1.1.37). Catalysed by malate dehydrogenase: mdh_2 (Mal65_33480).
* Phosphoenolpyruvate => Pyruvate. ATP + Pyruvate <=> ADP + Phosphoenolpyruvate (R00200, EC 2.7.1.40). Catalysed by pyruvate kinase: pyk_1 (Mal65_47080), pyk_2 (Mal65_48110).
* Acetyl phosphate => Acetate. Acetyl phosphate + H2O <=> Acetate + Orthophosphate (R00317, EC 3.6.1.7). Catalysed by acylphosphatase: yccX (Mal65_19100).
* Acetate <=> Acetyl adenylate. ATP + Acetate <=> Diphosphate + Acetyl adenylate (R00316, EC 6.2.1.1). Catalysed by acetyl-CoA synthetase: acsA_1 (Mal65_23970).
* Acetyl adenylate <=> Acetyl-CoA. Acetyl adenylate + CoA <=> AMP + Acetyl-CoA (R00236, EC 6.2.1.1). Catalysed by acetyl-CoA synthetase: acsA_1.
* Acetyl-CoA => (R)-2-Hydroxybutane-1,2,4-tricarboxylate. Acetyl-CoA + H2O + 2-Oxoglutarate <=> (R)-2-Hydroxybutane-1,2,4-tricarboxylate + CoA (R00271, EC 2.3.3.14). Catalysed by homocitrate synthase NifV: leuA_1 (Mal65_24270).
* (S)-Malate <=> Pyruvate. (S)-Malate + NAD+ <=> Pyruvate + CO2 + NADH + H+ (R00214, EC 1.1.1.38). Catalysed by malate dehydrogenase (oxaloacetate-decarboxylating): Mal65_06120.
* Pyruvate => Oxaloacetate. ATP + Pyruvate + HCO3- <=> ADP + Orthophosphate + Oxaloacetate (R00344, EC 6.4.1.1). Catalysed by pyruvate carboxylase: cfiB (Mal65_17910).
* Acetyl-CoA => Malonyl-CoA. ATP + Acetyl-CoA + HCO3- <=> ADP + Orthophosphate + Malonyl-CoA (R00742, EC 6.4.1.2). Catalysed by acetyl-CoA carboxylase, biotin carboxylase subunit: accC (Mal65_36950); acetyl-CoA carboxylase carboxyl transferase subunit alpha: accA (Mal65_46520); acetyl-CoA carboxylase carboxyl transferase subunit beta: accD (Mal65_12570); acetyl-CoA carboxylase biotin carboxyl carrier protein: accB (Mal65_36960).
* Acetyl-CoA => alpha-Isopropylmalate. alpha-Isopropylmalate + CoA <=> Acetyl-CoA + 3-Methyl-2-oxobutanoic acid + H2O (R01213, EC 2.3.3.13). Catalysed by 2-isopropylmalate synthase: leuA_2 (Mal65_29960), leuA_3 (Mal65_48800).
* (R)-Lactate <=> Pyruvate. (R)-Lactate + NAD+ <=> Pyruvate + NADH + H+ (R00704, EC 1.1.1.28). Catalysed by D-lactate dehydrogenase: ldhA (Mal65_35470).
* Phosphoenolpyruvate => Pyruvate. Nucleoside triphosphate + Pyruvate <=> NDP + Phosphoenolpyruvate (R02320, EC 2.7.1.40). Catalysed by pyruvate kinase: pyk_1, pyk_2.
* Oxaloacetate => Pyruvate. Oxaloacetate + 2 Sodium cation <=> Pyruvate + CO2 + 2 Sodium cation (R12212, EC 7.2.4.2). Catalysed by carboxybiotin decarboxylase: gcdB (Mal65_39270).
* (S)-Malate <=> Fumarate. (S)-Malate <=> Fumarate + H2O (R01082, EC 4.2.1.2). Catalysed by fumarate hydratase, class II: fumC (Mal65_34740).
* (S)-Lactate <=> Pyruvate. (S)-Lactate + NAD+ <=> Pyruvate + NADH + H+ (R00703, EC 1.1.1.27). Catalysed by L-lactate dehydrogenase: ldh (Mal65_05020).
* (S)-Lactate <=> (R)-Lactate (R01450, EC 5.1.2.1). Catalysed by lactate racemase: Mal65_40590.
* Ethanol <=> Acetaldehyde. Ethanol + NADP+ <=> Acetaldehyde + NADPH + H+ (R00746, EC 1.1.1.2). Catalysed by alcohol dehydrogenase (NADP+): Mal65_53180; alcohol/geraniol dehydrogenase (NADP+): ahr (Mal65_20030).
* Acetaldehyde <=> Acetate. Acetaldehyde + NAD+ + H2O <=> Acetate + NADH + H+ (R00710, EC 1.2.1.3). Catalysed by aldehyde dehydrogenase (NAD+): puuC (Mal65_42090), feaB (Mal65_52180).
* Methylglyoxal => Pyruvate. Methylglyoxal + NAD+ + H2O <=> Pyruvate + NADH + H+ (R00203, EC 1.2.1.22). Catalysed by lactaldehyde dehydrogenase / glycolaldehyde dehydrogenase: aldA (Mal65_53140).
* (S)-Lactaldehyde => (S)-Lactate. (S)-Lactaldehyde + NAD+ + H2O <=> (S)-Lactate + NADH + H+ (R01446, EC 1.2.1.22). Catalysed by lactaldehyde dehydrogenase / glycolaldehyde dehydrogenase: aldA.

[Modules complete in this genome]
* Phosphate acetyltransferase-acetate kinase pathway, acetyl-CoA => acetate (M00579)
* Pyruvate oxidation, pyruvate => acetyl-CoA (M00307)
